IMP biosynthesis via de novo pathway in Chitinophaga cymbidii

Class: Purine metabolism. Proteins placed by automatic annotation (unreviewed entries).

Sub-pathway: IMP from 5-formamido-1-(5-phospho-D-ribosyl)imidazole-4-carboxamide
Step 1 of 1: IMP cyclohydrolase (EC 3.5.4.10); phosphoribosylaminoimidazolecarboxamide formyltransferase (EC 2.1.2.3). Genes: purH (CCY01nite_15590, A0A512RHX4)
  IMP + H2O = 5-formamido-1-(5-phospho-D-ribosyl)imidazole-4-carboxamide [RHEA:18445]
  (6R)-10-formyltetrahydrofolate + 5-amino-1-(5-phospho-beta-D-ribosyl)imidazole-4-carboxamide = 5-formamido-1-(5-phospho-D-ribosyl)imidazole-4-carboxamide + (6S)-5,6,7,8-tetrahydrofolate [RHEA:22192]

Sub-pathway: N(1)-(5-phospho-D-ribosyl)glycinamide from 5-phospho-alpha-D-ribose 1-diphosphate
Step 2 of 2: phosphoribosylamine--glycine ligase (EC 6.3.4.13). Genes: purD (CCY01nite_18800, A0A512RIW6)
  5-phospho-beta-D-ribosylamine + glycine + ATP = N(1)-(5-phospho-beta-D-ribosyl)glycinamide + ADP + phosphate + H(+) [RHEA:17453]

Sub-pathway: N(2)-formyl-N(1)-(5-phospho-D-ribosyl)glycinamide from N(1)-(5-phospho-D-ribosyl)glycinamide (10-formyl THF route)
Step 1 of 1: phosphoribosylglycinamide formyltransferase 1 (EC 2.1.2.2). Genes: purN (CCY01nite_11760, A0A512RGV2)
  N(1)-(5-phospho-beta-D-ribosyl)glycinamide + (6R)-10-formyltetrahydrofolate = N(2)-formyl-N(1)-(5-phospho-beta-D-ribosyl)glycinamide + (6S)-5,6,7,8-tetrahydrofolate + H(+) [RHEA:15053]

Sub-pathway: 5-amino-1-(5-phospho-D-ribosyl)imidazole from N(2)-formyl-N(1)-(5-phospho-D-ribosyl)glycinamide
Step 1 of 2: phosphoribosylformylglycinamidine synthase (EC 6.3.5.3). Genes: purS (CCY01nite_22670, A0A512RJW8), purL (CCY01nite_25470, A0A512RKQ6)
  N(2)-formyl-N(1)-(5-phospho-beta-D-ribosyl)glycinamide + L-glutamine + ATP + H2O = 2-formamido-N(1)-(5-O-phospho-beta-D-ribosyl)acetamidine + L-glutamate + ADP + phosphate + H(+) [RHEA:17129]
Step 1 of 2: phosphoribosylformylglycinamidine synthase (EC 6.3.5.3); glutaminase (EC 3.5.1.2). Genes: purQ (CCY01nite_19930, A0A512RJ52)
  N(2)-formyl-N(1)-(5-phospho-beta-D-ribosyl)glycinamide + L-glutamine + ATP + H2O = 2-formamido-N(1)-(5-O-phospho-beta-D-ribosyl)acetamidine + L-glutamate + ADP + phosphate + H(+) [RHEA:17129]
  L-glutamine + H2O = L-glutamate + NH4(+) [RHEA:15889]
Step 2 of 2: phosphoribosylformylglycinamidine cyclo-ligase (EC 6.3.3.1). Genes: CCY01nite_01210 (A0A512RDT0)
  2-formamido-N(1)-(5-O-phospho-beta-D-ribosyl)acetamidine + ATP = 5-amino-1-(5-phospho-beta-D-ribosyl)imidazole + ADP + phosphate + H(+) [RHEA:23032]

Sub-pathway: 5-amino-1-(5-phospho-D-ribosyl)imidazole-4-carboxylate from 5-amino-1-(5-phospho-D-ribosyl)imidazole (N5-CAIR route)
Step 2 of 2: 5-(carboxyamino)imidazole ribonucleotide mutase (EC 5.4.99.18). Genes: purE-1 (CCY01nite_43970, A0A512RR10)
  5-carboxyamino-1-(5-phospho-D-ribosyl)imidazole + H(+) = 5-amino-1-(5-phospho-D-ribosyl)imidazole-4-carboxylate [RHEA:13193]

Sub-pathway: 5-amino-1-(5-phospho-D-ribosyl)imidazole-4-carboxamide from 5-amino-1-(5-phospho-D-ribosyl)imidazole-4-carboxylate
Step 1 of 2: phosphoribosylaminoimidazolesuccinocarboxamide synthase (EC 6.3.2.6). Genes: purC (CCY01nite_48730, A0A512RSE6)
  5-amino-1-(5-phospho-D-ribosyl)imidazole-4-carboxylate + L-aspartate + ATP = (2S)-2-[5-amino-1-(5-phospho-beta-D-ribosyl)imidazole-4-carboxamido]succinate + ADP + phosphate + 2 H(+) [RHEA:22628]
Step 2 of 2: adenylosuccinate lyase (EC 4.3.2.2). Genes: purB (CCY01nite_49110, A0A512RSH7)
  (2S)-2-[5-amino-1-(5-phospho-beta-D-ribosyl)imidazole-4-carboxamido]succinate = 5-amino-1-(5-phospho-beta-D-ribosyl)imidazole-4-carboxamide + fumarate [RHEA:23920]
  N(6)-(1,2-dicarboxyethyl)-AMP = fumarate + AMP [RHEA:16853]
